MapMan bin: Cell wall organisation > Casparian strip formation
Species: Carica papaya
Database: MapMan bin assignment (PLAZA 5.0)
Identifier: 21.10
Parent bin: Cell wall organisation
Child terms with annotated genes: Cell wall organisation > Casparian strip formation > regulatory protein (MYB36) (1); Cell wall organisation > Casparian strip formation > regulatory protein (ESB1) (2); Cell wall organisation > Casparian strip formation > lignin polymerization scaffold protein (CASP) (4)

Cell wall organisation > Casparian strip formation > regulatory protein (MYB36) (1):
- Cpa.g.sc95.69

Cell wall organisation > Casparian strip formation > regulatory protein (ESB1) (2):
- Cpa.g.sc252.13
- Cpa.g.sc252.9

Cell wall organisation > Casparian strip formation > lignin polymerization scaffold protein (CASP) (4):
- Cpa.g.sc350.5
- Cpa.g.sc195.19
- Cpa.g.sc104.91
- Cpa.g.sc14.99
